L-lysine degradation via saccharopine pathway in Nitrosococcus oceani ATCC 19707

Class: Amino-acid degradation. Proteins placed by automatic annotation (unreviewed entries).

Sub-pathway: glutaryl-CoA from L-lysine
Step 6 of 6: dihydrolipoyllysine-residue succinyltransferase (EC 2.3.1.61). Genes: Noc_0112 (Q3JEV1)
  N(6)-[(R)-dihydrolipoyl]-L-lysyl-[protein] + succinyl-CoA = N(6)-[(R)-S(8)-succinyldihydrolipoyl]-L-lysyl-[protein] + CoA [RHEA:15213]
